Purine nucleoside salvage in Thiocystis violascens DSM 198

Class: Purine metabolism. Proteins placed by automatic annotation (unreviewed entries).

Member: S-methyl-5'-thioinosine phosphorylase (EC 2.4.2.44). Genes: Thivi_3164 (I3YDH3)
  S-methyl-5'-thioinosine + phosphate = 5-(methylsulfanyl)-alpha-D-ribose 1-phosphate + hypoxanthine [RHEA:30643]
